# Non-homologous end-joining - Pseudomonas cucumis
KEGG pathway pcuc03450
Organism: Pseudomonas cucumis (Prokaryotes > Bacteria > other Gammaproteobacteria > Pseudomonas)
Projected from a reference pathway through KEGG orthologs, so not all of it need apply to this organism.
Only part of this genome's gene assignments is listed here.
Class: Genetic Information Processing > Replication and repair

[Genes]
* ligD (PSH97_11385): DNA ligase D [K01971; EC 6.5.1.1]
